Putrescine biosynthesis via agmatine pathway in Pseudomonas karstica

Class: Amine and polyamine biosynthesis. Proteins placed by automatic annotation (unreviewed entries).

Sub-pathway: N-carbamoylputrescine from agmatine
Step 1 of 1: agmatine deiminase (EC 3.5.3.12). Genes: aguA (GIR22_18820, A0A7X2V037)
  agmatine + H2O = N-carbamoylputrescine + NH4(+) [RHEA:18037]
